Pathway: Tryptophan metabolism - Rhodoferax mekongensis
KEGG pathway rmk00380
Organism: Rhodoferax mekongensis (Prokaryotes > Bacteria > Betaproteobacteria > Rhodoferax)
Derived from the reference map by orthology, which does not show that the pathway is active here.
Class: Metabolism > Amino acid metabolism

Reactions:
  L-Tryptophan => L-Formylkynurenine. L-Tryptophan + Oxygen <=> L-Formylkynurenine (R00678, EC 1.13.11.11). Catalysed by tryptophan 2,3-dioxygenase: kynA (RAN89_15045).
  3-Hydroxy-L-kynurenine => 3-Hydroxyanthranilate. 3-Hydroxy-L-kynurenine + H2O <=> 3-Hydroxyanthranilate + L-Alanine (R02668, EC 3.7.1.3). Catalysed by kynureninase: kynU (RAN89_15040).
  3-Hydroxyanthranilate => Cinnavalininate. 2 3-Hydroxyanthranilate + 4 Oxygen <=> Cinnavalininate + 2 Superoxide + 2 Hydrogen peroxide + 2 H+ (R02670, EC 1.11.1.21). Catalysed by catalase-peroxidase: katG (RAN89_17600).
  Indole-3-acetaldehyde => Indole-3-acetate. Indole-3-acetaldehyde + NAD+ + H2O <=> Indole-3-acetate + NADH + H+ (R02678, EC 1.2.1.3). Catalysed by aldehyde dehydrogenase (NAD+): RAN89_11155.
  L-Formylkynurenine => Formylanthranilate. L-Formylkynurenine + H2O <=> Formylanthranilate + L-Alanine (R03936, EC 3.7.1.3). Catalysed by kynureninase: kynU.
  L-Kynurenine => Anthranilate. L-Kynurenine + H2O <=> Anthranilate + L-Alanine (R00987, EC 3.7.1.3). Catalysed by kynureninase: kynU.
  2-Oxoadipate => Glutaryl-CoA. 2-Oxoadipate + CoA + NAD+ <=> Glutaryl-CoA + CO2 + NADH + H+ (R01933, EC 1.2.1.-). Catalysed by dihydrolipoyl dehydrogenase: lpdA (RAN89_10970), lpdA (RAN89_11195); 2-oxoglutarate dehydrogenase E2 component (dihydrolipoamide succinyltransferase): odhB (RAN89_11190).
  Glutaryl-CoA => Crotonoyl-CoA. Glutaryl-CoA + Electron-transferring flavoprotein <=> Crotonoyl-CoA + Reduced electron-transferring flavoprotein + CO2 (R02488, EC 1.3.8.6). Catalysed by glutaryl-CoA dehydrogenase: RAN89_02255.
  Crotonoyl-CoA => (S)-3-Hydroxybutanoyl-CoA. (S)-3-Hydroxybutanoyl-CoA <=> Crotonoyl-CoA + H2O (R03026, EC 4.2.1.17). Catalysed by enoyl-CoA hydratase: RAN89_05795; 3-hydroxyacyl-CoA dehydrogenase / enoyl-CoA hydratase / 3-hydroxybutyryl-CoA epimerase: RAN89_11400.
  (S)-3-Hydroxybutanoyl-CoA => Acetoacetyl-CoA. (S)-3-Hydroxybutanoyl-CoA + NAD+ <=> Acetoacetyl-CoA + NADH + H+ (R01975, EC 1.1.1.35). Catalysed by 3-hydroxyacyl-CoA dehydrogenase / enoyl-CoA hydratase / 3-hydroxybutyryl-CoA epimerase: RAN89_11400.
  Acetoacetyl-CoA => Acetyl-CoA. 2 Acetyl-CoA <=> CoA + Acetoacetyl-CoA (R00238, EC 2.3.1.9). Catalysed by acetyl-CoA C-acetyltransferase: RAN89_11405, RAN89_12915, RAN89_16235, RAN89_18400, RAN89_18475.
  5-Hydroxyindoleacetaldehyde => 5-Hydroxyindoleacetate. 5-Hydroxyindoleacetaldehyde + NAD+ + H2O <=> 5-Hydroxyindoleacetate + H+ + NADH (R04903, EC 1.2.1.3). Catalysed by aldehyde dehydrogenase (NAD+): RAN89_11155.
